Organism: Kinneretia aquatilis. Proteins placed by automatic annotation (unreviewed entries).

Sub-pathway: 7,8-diaminononanoate from 8-amino-7-oxononanoate (SAM route)
Step 1 of 1: adenosylmethionine--8-amino-7-oxononanoate transaminase (EC 2.6.1.62). Genes: bioA (C1O66_20350, A0A2N8KRK6)
  (8S)-8-amino-7-oxononanoate + S-adenosyl-L-methionine = S-adenosyl-4-methylsulfanyl-2-oxobutanoate + (7R,8S)-7,8-diammoniononanoate [RHEA:16861]

Sub-pathway: biotin from 7,8-diaminononanoate
Step 1 of 2: dethiobiotin synthase (EC 6.3.3.3). Genes: bioD (C1O66_20360, A0A2N8KRJ5)
  (7R,8S)-7,8-diammoniononanoate + CO2 + ATP = (4R,5S)-dethiobiotin + ADP + phosphate + 3 H(+) [RHEA:15805]
Step 2 of 2: biotin synthase (EC 2.8.1.6). Genes: bioB (C1O66_20365, A0A2N8KRJ4)
  (4R,5S)-dethiobiotin + (sulfur carrier)-SH + 2 reduced [2Fe-2S]-[ferredoxin] + 2 S-adenosyl-L-methionine = (sulfur carrier)-H + biotin + 2 5'-deoxyadenosine + 2 L-methionine + 2 oxidized [2Fe-2S]-[ferredoxin] [RHEA:22060]

Not placed at a step:
Member: 8-amino-7-oxononanoate synthase (EC 2.3.1.47). Genes: bioF (C1O66_20355, A0A2N8KRK9)
  6-carboxyhexanoyl-[ACP] + L-alanine + H(+) = (8S)-8-amino-7-oxononanoate + holo-[ACP] + CO2 [RHEA:42288]

Pathway: biotin biosynthesis (cofactor biosynthesis) in Kinneretia aquatilis.
